L-leucine degradation I

Organism: Solanum melongena
Source: EggplantCyc enzyme list, placed on PMN pathways by enzyme name (computationally predicted pathway/genome database)

Identifier: LEU-DEG2-PWY
Pathway class: L-leucine Degradation
Evidence in the reference record: computational

Summary (from the reference record of this pathway):
In plants the branched-chain amino acids, leucine, isoleucine and valine, can be broken down. The end products of the catabolic pathways, acetyl-CoA, propionyl-CoA and acetoacetate, enter the TCA cycle to generate energy. The branched-chain amino acids promote their own degradations, but only during seed germination, senescence, or under sugar starvation. It suggests the degradation pathways provide alternative carbon sources for the plant during severe conditions. In addition, the branched-chain amino acids and their derived alpha-keto acids are cytotoxic. Thus the degradation pathways may be an important detoxification mechanism to prevent their build-up. Degradation of the three branched-chain amino acids shares the same enzymes for the initial steps. All the Arabidopsis enzymes for leucine degradation have been detected in mitochondria [PMID 14764908], suggesting a mitochondrial location of the pathway. A few later step enzymes for isoleucine and valine degradation were not detected in this organelle. Rather, they were found in peroxisomes. It is possible that the degradation of isoleucine and valine spans mitochondria and peroxisomes in Arabidopsis [PMID 14764908]. In some other plants including mung bean and sunflower, isolated peroxisomes can convert labeled branched-chain amino acids to propionyl- and acetyl-CoAs. It indicates peroxisomes could be the sole location of branched-chain amino acid degradation pathways in certain species [PMID 16666252, 16667190].

Steps:
1. L-leucine + 2-oxoglutarate <=> L-glutamate + 4-methyl-2-oxopentanoate (EC 2.6.1.6, 2.6.1.42; BRANCHED-CHAINAMINOTRANSFERLEU-RXN)
   enzyme: leucine transaminase, encoded by SME2.5_01990.1_G00002.1, SME2.5_02337.1_G00001.1, SME2.5_24388.1_G00001.1, SME2.5_05409.1_G00001.1, SME2.5_05594.1_G00004.1, SME2.5_05594.1_G00005.1, SME2.5_09031.1_G00002.1, SME2.5_11332.1_G00001.1, SME2.5_01685.1_G00001.1
2. 4-methyl-2-oxopentanoate + coenzyme A + NAD+ => isovaleryl-CoA + CO2 + NADH (EC 1.2.1.25; 2KETO-4METHYL-PENTANOATE-DEHYDROG-RXN)
   no enzyme is linked to this step in the database
3. isovaleryl-CoA + an oxidized electron-transfer flavoprotein + H+ => 3-methylcrotonyl-CoA + a reduced electron-transfer flavoprotein (EC 1.3.8.4; RXN0-2301)
   enzyme: isovaleryl-CoA dehydrogenase, encoded by SME2.5_01406.1_G00007.1
4. 3-methylcrotonyl-CoA + hydrogen carbonate + ATP => 3-methylglutaconyl-CoA + ADP + phosphate + H+ (EC 6.4.1.4; METHYLCROTONYL-COA-CARBOXYLASE-RXN)
   enzyme: 3-methylcrotonyl-CoA carboxylase, encoded by SME2.5_01813.1_G00001.1, SME2.5_01218.1_G00010.1
5. H2O + 3-methylglutaconyl-CoA => (S)-3-hydroxy-3-methylglutaryl-CoA (EC 4.2.1.18; METHYLGLUTACONYL-COA-HYDRATASE-RXN)
   enzyme: methylglutaconyl-CoA hydratase, encoded by SME2.5_10012.1_G00002.1
6. (S)-3-hydroxy-3-methylglutaryl-CoA => acetoacetate + acetyl-CoA (EC 4.1.3.4; HYDROXYMETHYLGLUTARYL-COA-LYASE-RXN)
   enzyme: hydroxymethylglutaryl-CoA lyase, encoded by SME2.5_00248.1_G00013.1, SME2.5_05376.1_G00011.1

Genes (15): SME2.5_01990.1_G00002.1, SME2.5_02337.1_G00001.1, SME2.5_24388.1_G00001.1, SME2.5_05409.1_G00001.1, SME2.5_05594.1_G00004.1, SME2.5_05594.1_G00005.1, SME2.5_09031.1_G00002.1, SME2.5_11332.1_G00001.1, SME2.5_01685.1_G00001.1, SME2.5_01406.1_G00007.1, SME2.5_01813.1_G00001.1, SME2.5_01218.1_G00010.1, SME2.5_10012.1_G00002.1, SME2.5_00248.1_G00013.1, SME2.5_05376.1_G00011.1
